A KEGG organism pathway
Organism: Candidatus Steffania adelgidicola (Prokaryotes > Bacteria > other Gammaproteobacteria > Steffania)
Genes are placed on KEGG's reference pathway by orthology. The organism may not use every step.
Only part of this genome's gene assignments is listed here.

[Reaction sequence 1]
1) GTP => 2,5-Diamino-6-(5-phospho-D-ribosylamino)pyrimidin-4(3H)-one. GTP + 4 H2O <=> Formate + 2,5-Diamino-6-(5-phospho-D-ribosylamino)pyrimidin-4(3H)-one + 2 Orthophosphate (R00425, EC 3.5.4.25). Catalysed by GTP cyclohydrolase II: ribA (GFK82_00749).
2) 2,5-Diamino-6-(5-phospho-D-ribosylamino)pyrimidin-4(3H)-one => 5-Amino-6-(5'-phosphoribosylamino)uracil. 2,5-Diamino-6-(5-phospho-D-ribosylamino)pyrimidin-4(3H)-one + H2O <=> 5-Amino-6-(5'-phosphoribosylamino)uracil + Ammonia (R03459, EC 3.5.4.26). Catalysed by diaminohydroxyphosphoribosylaminopyrimidine deaminase / 5-amino-6-(5-phosphoribosylamino)uracil reductase: ribD (GFK82_00405).
3) 5-Amino-6-(5'-phosphoribosylamino)uracil => 5-Amino-6-(5'-phospho-D-ribitylamino)uracil. 5-Amino-6-(5'-phospho-D-ribitylamino)uracil + NADP+ <=> 5-Amino-6-(5'-phosphoribosylamino)uracil + NADPH + H+ (R03458, EC 1.1.1.193). Catalysed by diaminohydroxyphosphoribosylaminopyrimidine deaminase / 5-amino-6-(5-phosphoribosylamino)uracil reductase: ribD.
4) 5-Amino-6-(5'-phospho-D-ribitylamino)uracil => 5-Amino-6-(1-D-ribitylamino)uracil. 5-Amino-6-(5'-phospho-D-ribitylamino)uracil + H2O <=> 5-Amino-6-(1-D-ribitylamino)uracil + Orthophosphate (R07280, EC 3.1.3.104). Catalysed by FMN hydrolase / 5-amino-6-(5-phospho-D-ribitylamino)uracil phosphatase: yigB (GFK82_00619).
5) New starting compound: D-Ribulose 5-phosphate => L-3,4-Dihydroxybutan-2-one 4-phosphate. D-Ribulose 5-phosphate <=> L-3,4-Dihydroxybutan-2-one 4-phosphate + Formate (R07281, EC 4.1.99.12). Catalysed by 3,4-dihydroxy 2-butanone 4-phosphate synthase: ribB (GFK82_00163).
6) 5-Amino-6-(1-D-ribitylamino)uracil + L-3,4-Dihydroxybutan-2-one 4-phosphate => 6,7-Dimethyl-8-(D-ribityl)lumazine. 5-Amino-6-(1-D-ribitylamino)uracil + L-3,4-Dihydroxybutan-2-one 4-phosphate <=> 6,7-Dimethyl-8-(D-ribityl)lumazine + 2 H2O + Orthophosphate (R04457, EC 2.5.1.78). Catalysed by 6,7-dimethyl-8-ribityllumazine synthase: ribE (GFK82_00404).
7) 6,7-Dimethyl-8-(D-ribityl)lumazine => Riboflavin. 2 6,7-Dimethyl-8-(D-ribityl)lumazine <=> Riboflavin + 5-Amino-6-(1-D-ribitylamino)uracil (R00066, EC 2.5.1.9). Catalysed by riboflavin synthase: ribC (GFK82_00055).
8) Riboflavin => FMN. ATP + Riboflavin <=> ADP + FMN (R00549, EC 2.7.1.26). Catalysed by riboflavin kinase / FMN adenylyltransferase: ribF (GFK82_00456).
9) FMN => FAD. ATP + FMN <=> Diphosphate + FAD (R00161, EC 2.7.7.2). Catalysed by riboflavin kinase / FMN adenylyltransferase: ribF.

[Further reactions]
- FMN => Riboflavin. FMN + H2O <=> Riboflavin + Orthophosphate (R00548, EC 3.1.3.102). Catalysed by FMN hydrolase / 5-amino-6-(5-phospho-D-ribitylamino)uracil phosphatase: yigB.
- Riboflavin => Reduced riboflavin. Reduced riboflavin + NADP+ <=> Riboflavin + NADPH + H+ (R05707, EC 1.5.1.41). Catalysed by NAD(P)H-flavin reductase: fre (GFK82_00649).
- FMN => Reduced FMN. Reduced FMN + NAD+ <=> FMN + NADH + H+ (R05705, EC 1.5.1.41). Catalysed by NAD(P)H-flavin reductase: fre.
- Riboflavin => Reduced riboflavin. Reduced riboflavin + NAD+ <=> Riboflavin + NADH + H+ (R09750, EC 1.5.1.41). Catalysed by NAD(P)H-flavin reductase: fre.

Name of this pathway: Riboflavin metabolism - Candidatus Steffania adelgidicola
KEGG pathway sade00740
Class: Metabolism > Metabolism of cofactors and vitamins

[Modules complete in this genome]
- Riboflavin biosynthesis, plants and bacteria, GTP => riboflavin/FMN/FAD (M00125)
